A KEGG organism pathway
Organism: Pectobacterium versatile (Prokaryotes > Bacteria > Enterobacteria > Pectobacterium)
Derived from the reference map by orthology, which does not show that the pathway is active here.

Reaction sequence 1:
Step 1: L-Glutamine => Carbamoyl phosphate. 2 ATP + L-Glutamine + HCO3- + H2O <=> 2 ADP + Orthophosphate + L-Glutamate + Carbamoyl phosphate (R00575, EC 6.3.5.5). Catalysed by carbamoyl-phosphate synthase large subunit: carB (OA04_39150); carbamoyl-phosphate synthase small subunit: carA (OA04_39160).
Step 2: Carbamoyl phosphate => N-Carbamoyl-L-aspartate. Carbamoyl phosphate + L-Aspartate <=> Orthophosphate + N-Carbamoyl-L-aspartate (R01397, EC 2.1.3.2). Catalysed by aspartate carbamoyltransferase catalytic subunit: pyrB (OA04_04370); aspartate carbamoyltransferase regulatory subunit: pyrI (OA04_04360).
Step 3: N-Carbamoyl-L-aspartate <=> (S)-Dihydroorotate. (S)-Dihydroorotate + H2O <=> N-Carbamoyl-L-aspartate (R01993, EC 3.5.2.3). Catalysed by dihydroorotase: pyrC (OA04_17290).
Step 4: (S)-Dihydroorotate <=> Orotate. (S)-Dihydroorotate + Quinone <=> Orotate + Hydroquinone (R01868, EC 1.3.5.2). Catalysed by dihydroorotate dehydrogenase: pyrD (OA04_24780).
Step 5: Orotate + 5-Phospho-alpha-D-ribose 1-diphosphate <=> Orotidine 5'-phosphate. Orotidine 5'-phosphate + Diphosphate <=> Orotate + 5-Phospho-alpha-D-ribose 1-diphosphate (R01870, EC 2.4.2.10). Catalysed by orotate phosphoribosyltransferase: pyrE (OA04_01600).
Step 6: Orotidine 5'-phosphate => UMP. Orotidine 5'-phosphate <=> UMP + CO2 (R00965, EC 4.1.1.23). Catalysed by orotidine-5'-phosphate decarboxylase: pyrF (OA04_19010).

Reaction sequence 2:
Step 1: UDP => dUDP. dUDP + Thioredoxin disulfide + H2O <=> Thioredoxin + UDP (R02018, EC 1.17.4.1). Catalysed by ribonucleoside-diphosphate reductase alpha chain: nrdA (OA04_12590), nrdE (OA04_34260); ribonucleoside-diphosphate reductase beta chain: nrdB (OA04_12580), nrdF (OA04_34270).
Step 2: dUDP <=> dUTP. ATP + dUDP <=> ADP + dUTP (R02331, EC 2.7.4.6). Catalysed by nucleoside-diphosphate kinase: ndk (OA04_33040).
Step 3: dUTP => dUMP. dUTP + H2O <=> dUMP + Diphosphate (R02100, EC 3.6.1.23). Catalysed by dUTP diphosphatase: dut (OA04_01620).
Step 4: dUMP => dTMP. dUMP + 5,10-Methylenetetrahydrofolate <=> Dihydrofolate + dTMP (R02101, EC 2.1.1.45). Catalysed by thymidylate synthase: thyA (OA04_10380).
Step 5: dTMP => dTDP. ATP + dTMP <=> ADP + dTDP (R02094, EC 2.7.4.9). Catalysed by dTMP kinase: tmk (OA04_17460).
Step 6: dTDP <=> dTTP. ATP + dTDP <=> ADP + dTTP (R02093, EC 2.7.4.6). Catalysed by nucleoside-diphosphate kinase: ndk.

Reaction sequence 3:
Step 1: UMP <=> UDP. ATP + UMP <=> ADP + UDP (R00158, EC 2.7.4.22). Catalysed by uridylate kinase: pyrH (OA04_10890).
Step 2: UDP <=> UTP. ATP + UDP <=> ADP + UTP (R00156, EC 2.7.4.6). Catalysed by nucleoside-diphosphate kinase: ndk.
Step 3: UTP => CTP. ATP + UTP + Ammonia <=> ADP + Orthophosphate + CTP (R00571, EC 6.3.4.2). Catalysed by CTP synthase: pyrG (OA04_36550). Alternatively: ATP + UTP + L-Glutamine + H2O <=> ADP + Orthophosphate + CTP + L-Glutamate (R00573, EC 6.3.4.2). Catalysed by CTP synthase: pyrG.
Step 4: CTP <=> CDP. ATP + CDP <=> ADP + CTP (R00570, EC 2.7.4.6). Catalysed by nucleoside-diphosphate kinase: ndk.

Reaction sequence 4:
Step 1: ADP => dADP. dADP + Thioredoxin disulfide + H2O <=> Thioredoxin + ADP (R02017, EC 1.17.4.1). Catalysed by ribonucleoside-diphosphate reductase alpha chain: nrdA, nrdE; ribonucleoside-diphosphate reductase beta chain: nrdB, nrdF.
Step 2: dADP => dATP. ATP + dADP <=> ADP + dATP (R01137, EC 2.7.4.6). Catalysed by nucleoside-diphosphate kinase: ndk.
Step 3: New starting compound: GDP => dGDP. dGDP + Thioredoxin disulfide + H2O <=> GDP + Thioredoxin (R02019, EC 1.17.4.1). Catalysed by ribonucleoside-diphosphate reductase alpha chain: nrdA, nrdE; ribonucleoside-diphosphate reductase beta chain: nrdB, nrdF.
Step 4: dGDP => dGTP. ATP + dGDP <=> ADP + dGTP (R01857, EC 2.7.4.6). Catalysed by nucleoside-diphosphate kinase: ndk.
Step 5: New starting compound: CDP => dCDP. dCDP + Thioredoxin disulfide + H2O <=> Thioredoxin + CDP (R02024, EC 1.17.4.1). Catalysed by ribonucleoside-diphosphate reductase alpha chain: nrdA, nrdE; ribonucleoside-diphosphate reductase beta chain: nrdB, nrdF.
Step 6: dCDP <=> dCTP. ATP + dCDP <=> ADP + dCTP (R02326, EC 2.7.4.6). Catalysed by nucleoside-diphosphate kinase: ndk.
Step 7: New starting compound: UDP => dUDP. Reaction R02018 (nrdA, nrdE, nrdB, nrdF), as in step 1 of reaction sequence 2.
Step 8: dUDP <=> dUTP. Reaction R02331 (ndk), as in step 2 of reaction sequence 2.

Further reactions:
  3-Oxopropanoate => 3-Hydroxypropanoate. 3-Hydroxypropanoate + NADP+ <=> 3-Oxopropanoate + NADPH + H+ (R09289, EC 1.1.1.-). Catalysed by 3-hydroxy acid dehydrogenase / malonic semialdehyde reductase: OA04_22090.
  Uracil => UMP. UMP + Diphosphate <=> Uracil + 5-Phospho-alpha-D-ribose 1-diphosphate (R00966, EC 2.4.2.9). Catalysed by uracil phosphoribosyltransferase: upp (OA04_13120).
  UMP => Uridine. UMP + H2O <=> Uridine + Orthophosphate (R00963, EC 3.1.3.5). Catalysed by 5'-nucleotidase / UDP-sugar diphosphatase: ushA (OA04_12390).
  Uridine => UMP. ATP + Uridine <=> ADP + UMP (R00964, EC 2.7.1.48). Catalysed by uridine kinase: udk (OA04_14930).
  UMP => Uracil. UMP + H2O <=> Uracil + D-Ribose 5-phosphate (R12955, EC 3.2.2.10). Catalysed by pyrimidine/purine-5'-nucleotide nucleosidase: OA04_10750.
  Uridine => UMP. UTP + Uridine <=> UDP + UMP (R00967). Catalysed by uridine kinase: udk.
  Uridine => UMP. GTP + Uridine <=> GDP + UMP (R00968, EC 2.7.1.48). Catalysed by uridine kinase: udk.
  Uridine => UMP. ITP + Uridine <=> IDP + UMP (R00970). Catalysed by uridine kinase: udk.
  Uridine <=> Uracil. Uridine + Orthophosphate <=> Uracil + alpha-D-Ribose 1-phosphate (R01876, EC 2.4.2.2, 2.4.2.3). Catalysed by uridine phosphorylase: udp (OA04_02000); purine/pyrimidine-nucleoside phosphorylase: OA04_11450.
  Uridine => UMP. dGTP + Uridine <=> dGDP + UMP (R01880). Catalysed by uridine kinase: udk.
  Uridine => UMP. dTTP + Uridine <=> dTDP + UMP (R02097). Catalysed by uridine kinase: udk.
  Uridine => UMP. dCTP + Uridine <=> dCDP + UMP (R02327). Catalysed by uridine kinase: udk.
  Uridine => UMP. dUTP + Uridine <=> dUDP + UMP (R02332). Catalysed by uridine kinase: udk.
  dUMP => dUDP. ATP + dUMP <=> ADP + dUDP (R02098, EC 2.7.4.9). Catalysed by dTMP kinase: tmk.
  dUMP => Deoxyuridine. dUMP + H2O <=> Deoxyuridine + Orthophosphate (R02102, EC 3.1.3.5, 3.1.3.89). Catalysed by 5'-deoxynucleotidase: yfbR (OA04_30250); 5'-nucleotidase / UDP-sugar diphosphatase: ushA.
  Deoxyuridine => dUMP. ATP + Deoxyuridine <=> ADP + dUMP (R02099, EC 2.7.1.21). Catalysed by thymidine kinase: tdk (OA04_22750).
  Deoxyuridine <=> Uracil. Deoxyuridine + Orthophosphate <=> Uracil + 2-Deoxy-D-ribose 1-phosphate (R02484, EC 2.4.2.3, 2.4.2.4). Catalysed by uridine phosphorylase: udp; thymidine phosphorylase: deoA (OA04_06970).
  dTMP => Thymidine. dTMP + H2O <=> Thymidine + Orthophosphate (R01569, EC 3.1.3.5, 3.1.3.89). Catalysed by 5'-deoxynucleotidase: yfbR; 5'-nucleotidase / UDP-sugar diphosphatase: ushA.
  Thymidine => dTMP. ATP + Thymidine <=> ADP + dTMP (R01567, EC 2.7.1.21). Catalysed by thymidine kinase: tdk.
  dTMP => Thymine. dTMP + H2O <=> Thymine + 2-Deoxy-D-ribose 1-phosphate (R12956, EC 3.2.2.10). Catalysed by pyrimidine/purine-5'-nucleotide nucleosidase: OA04_10750.
  Thymidine <=> Thymine + 2-Deoxy-D-ribose 1-phosphate. Thymidine + Orthophosphate <=> Thymine + 2-Deoxy-D-ribose 1-phosphate (R01570, EC 2.4.2.2, 2.4.2.4). Catalysed by thymidine phosphorylase: deoA; purine/pyrimidine-nucleoside phosphorylase: OA04_11450.
  dTTP => dTMP. dTTP + H2O <=> dTMP + Diphosphate (R11323, EC 3.6.1.9, 3.6.1.-). Catalysed by nucleoside triphosphate diphosphatase: mazG (OA04_36560); nucleoside triphosphate pyrophosphatase: yhdE (OA04_03070).
  UTP => UMP. UTP + H2O <=> UMP + Diphosphate (R00662, EC 3.6.1.9, 3.6.1.-). Catalysed by nucleoside triphosphate diphosphatase: mazG; nucleoside triphosphate pyrophosphatase: yhdE.
  UTP => dUTP. UTP + Formate <=> dUTP + CO2 + H2O (R11635, EC 1.1.98.6). Catalysed by ribonucleoside-triphosphate reductase (formate): nrdD (OA04_04300).
  CTP => CMP. CTP + H2O <=> CMP + Diphosphate (R00515, EC 3.6.1.9, 3.6.1.-). Catalysed by nucleoside triphosphate diphosphatase: mazG; nucleoside triphosphate pyrophosphatase: yhdE.
  CMP => Cytosine. CMP + H2O <=> Cytosine + D-Ribose 5-phosphate (R00510, EC 3.2.2.10). Catalysed by pyrimidine/purine-5'-nucleotide nucleosidase: OA04_10750.
  Cytosine <=> Cytidine. Cytidine + Orthophosphate <=> Cytosine + alpha-D-Ribose 1-phosphate (R02296, EC 2.4.2.2). Catalysed by purine/pyrimidine-nucleoside phosphorylase: OA04_11450.
  Cytidine => CMP. ATP + Cytidine <=> ADP + CMP (R00513, EC 2.7.1.48). Catalysed by uridine kinase: udk.
  CMP => Cytidine. CMP + H2O <=> Cytidine + Orthophosphate (R00511, EC 3.1.3.5). Catalysed by 5'-nucleotidase / UDP-sugar diphosphatase: ushA.
  Cytidine => CMP. UTP + Cytidine <=> UDP + CMP (R00516). Catalysed by uridine kinase: udk.
  CMP <=> CDP. ATP + CMP <=> ADP + CDP (R00512, EC 2.7.4.25). Catalysed by CMP/dCMP kinase: cmk (OA04_25410).
  dCMP => Deoxycytidine. dCMP + H2O <=> Deoxycytidine + Orthophosphate (R01664, EC 3.1.3.5, 3.1.3.89). Catalysed by 5'-deoxynucleotidase: yfbR; 5'-nucleotidase / UDP-sugar diphosphatase: ushA.
  dCMP <=> dCDP. ATP + dCMP <=> ADP + dCDP (R01665, EC 2.7.4.25). Catalysed by CMP/dCMP kinase: cmk.
  2'-Deoxy-5-hydroxymethylcytidine-5'-diphosphate => 2'-Deoxy-5-hydroxymethylcytidine-5'-triphosphate. 2'-Deoxy-5-hydroxymethylcytidine-5'-diphosphate + ATP <=> 2'-Deoxy-5-hydroxymethylcytidine-5'-triphosphate + ADP (R00139, EC 2.7.4.6). Catalysed by nucleoside-diphosphate kinase: ndk.
  Deoxycytidine => Deoxyuridine. Deoxycytidine + H2O <=> Deoxyuridine + Ammonia (R02485, EC 3.5.4.5). Catalysed by cytidine deaminase: cdd (OA04_27630).
  dCTP => dUTP. dCTP + H2O <=> dUTP + Ammonia (R02325, EC 3.5.4.13). Catalysed by dCTP deaminase: dcd (OA04_14940).
  Cytidine => CMP. GTP + Cytidine <=> GDP + CMP (R00517, EC 2.7.1.48). Catalysed by uridine kinase: udk.
  Cytidine => CMP. dATP + Cytidine <=> dADP + CMP (R01548). Catalysed by uridine kinase: udk.
  Cytidine => Uridine. Cytidine + H2O <=> Uridine + Ammonia (R01878, EC 3.5.4.5). Catalysed by cytidine deaminase: cdd.
  Cytidine => CMP. dGTP + Cytidine <=> dGDP + CMP (R02091). Catalysed by uridine kinase: udk.
  Cytidine => CMP. dCTP + Cytidine <=> dCDP + CMP (R02371). Catalysed by uridine kinase: udk.
  Cytidine => CMP. dUTP + Cytidine <=> dUDP + CMP (R02372). Catalysed by uridine kinase: udk.
  CTP => dCTP. CTP + Formate <=> dCTP + CO2 + H2O (R11636, EC 1.1.98.6). Catalysed by ribonucleoside-triphosphate reductase (formate): nrdD.
  2',3'-Cyclic UMP => 3'-UMP. 2',3'-Cyclic UMP + H2O <=> 3'-UMP (R03538, EC 3.1.4.16). Catalysed by 2',3'-cyclic-nucleotide 2'-phosphodiesterase / 3'-nucleotidase: OA04_00600, cpdB (OA04_36910).
  3'-UMP => Uridine. 3'-UMP + H2O <=> Uridine + Orthophosphate (R01877, EC 3.1.3.6). Catalysed by 2',3'-cyclic-nucleotide 2'-phosphodiesterase / 3'-nucleotidase: OA04_00600, cpdB.
  2',3'-Cyclic CMP => 3'-CMP. 2',3'-Cyclic CMP + H2O <=> 3'-CMP (R03929, EC 3.1.4.16). Catalysed by 2',3'-cyclic-nucleotide 2'-phosphodiesterase / 3'-nucleotidase: OA04_00600, cpdB.
  3'-CMP => Cytidine. 3'-CMP + H2O <=> Cytidine + Orthophosphate (R02370, EC 3.1.3.6). Catalysed by 2',3'-cyclic-nucleotide 2'-phosphodiesterase / 3'-nucleotidase: OA04_00600, cpdB.

This pathway is Pyrimidine metabolism - Pectobacterium versatile.
KEGG pathway pvz00240
Class: Metabolism > Nucleotide metabolism

Modules complete in this genome:
  De novo pyrimidine biosynthesis, glutamine (+ PRPP) => UMP (M00051)
  Pyrimidine ribonucleotide biosynthesis, UMP => UDP/UTP,CDP/CTP (M00052)
  Deoxyribonucleotide biosynthesis, ADP/GDP/CDP/UDP => dATP/dGTP/dCTP/dUTP (M00053)
  Pyrimidine deoxyribonucleotide biosynthesis, UDP => dTTP (M00938)
